# Thiamine metabolism - Sphingopyxis granuli
KEGG pathway sgi00730
Organism: Sphingopyxis granuli (Prokaryotes > Bacteria > Alphaproteobacteria > Sphingopyxis)
Derived from the reference map by orthology, which does not show that the pathway is active here.
Class: Metabolism > Metabolism of cofactors and vitamins

[Thiamine biosynthesis, prokaryotes, AIR (+ DXP/tyrosine) => TMP/TPP (module M00127, partly present)]
1) Sulfur-carrier protein => Adenylyl-[sulfur-carrier protein]. Reaction R07459. No gene is listed for this step.
2) Adenylyl-[sulfur-carrier protein] => Thiocarboxy-[sulfur-carrier protein]. Reaction R07461. No gene is listed for this step.
3) New starting compound: L-Tyrosine => Iminoglycine. Reaction R10246. No gene is listed for this step.
4) 1-Deoxy-D-xylulose 5-phosphate + Iminoglycine + Thiocarboxy-[sulfur-carrier protein] => 2-[(2R,5Z)-2-Carboxy-4-methylthiazol-5(2H)-ylidene]ethyl phosphate. 1-Deoxy-D-xylulose 5-phosphate + Iminoglycine + Thiocarboxy-[sulfur-carrier protein] <=> 2-[(2R,5Z)-2-Carboxy-4-methylthiazol-5(2H)-ylidene]ethyl phosphate + Sulfur-carrier protein + 2 H2O (R10247, EC 2.8.1.10). Catalysed by thiazole synthase: thiG (SGRAN_3066).
5) 2-[(2R,5Z)-2-Carboxy-4-methylthiazol-5(2H)-ylidene]ethyl phosphate => 2-(2-Carboxy-4-methylthiazol-5-yl)ethyl phosphate. Reaction R09977. No gene is listed for this step.
6) New starting compound: Aminoimidazole ribotide => 4-Amino-2-methyl-5-(phosphooxymethyl)pyrimidine. Aminoimidazole ribotide + S-Adenosyl-L-methionine <=> 4-Amino-2-methyl-5-(phosphooxymethyl)pyrimidine + 5'-Deoxyadenosine + L-Methionine + Formate + CO (R03472, EC 4.1.99.17). Catalysed by phosphomethylpyrimidine synthase: thiC (SGRAN_3918).
7) 4-Amino-2-methyl-5-(phosphooxymethyl)pyrimidine => 4-Amino-5-hydroxymethyl-2-methylpyrimidine diphosphate. ATP + 4-Amino-2-methyl-5-(phosphooxymethyl)pyrimidine <=> ADP + 4-Amino-5-hydroxymethyl-2-methylpyrimidine diphosphate (R04509, EC 2.7.4.7). Catalysed by hydroxymethylpyrimidine/phosphomethylpyrimidine kinase: thiD (SGRAN_2084).
8) 4-Amino-5-hydroxymethyl-2-methylpyrimidine diphosphate + 2-(2-Carboxy-4-methylthiazol-5-yl)ethyl phosphate => Thiamin monophosphate. 4-Amino-5-hydroxymethyl-2-methylpyrimidine diphosphate + 2-(2-Carboxy-4-methylthiazol-5-yl)ethyl phosphate <=> Thiamin monophosphate + Diphosphate + CO2 (R10712, EC 2.5.1.3). Catalysed by thiamine-phosphate pyrophosphorylase: SGRAN_0389, thiE (SGRAN_2163).
9) Thiamin monophosphate => Thiamin diphosphate. ATP + Thiamin monophosphate <=> ADP + Thiamin diphosphate (R00617, EC 2.7.4.16). Catalysed by thiamine-monophosphate kinase: thiL (SGRAN_1681).

[Thiamine salvage pathway, HMP/HET => TMP (module M00899, partly present)]
1) 5-(2-Hydroxyethyl)-4-methylthiazole => 4-Methyl-5-(2-phosphooxyethyl)thiazole. Reaction R04448. No gene is listed for this step.
2) New starting compound: 4-Amino-5-hydroxymethyl-2-methylpyrimidine => 4-Amino-2-methyl-5-(phosphooxymethyl)pyrimidine. ATP + 4-Amino-5-hydroxymethyl-2-methylpyrimidine <=> ADP + 4-Amino-2-methyl-5-(phosphooxymethyl)pyrimidine (R03471, EC 2.7.1.49). Catalysed by hydroxymethylpyrimidine/phosphomethylpyrimidine kinase: thiD.
3) 4-Amino-2-methyl-5-(phosphooxymethyl)pyrimidine => 4-Amino-5-hydroxymethyl-2-methylpyrimidine diphosphate. Reaction R04509 (thiD), as in step 7 of module M00127.
4) 4-Amino-5-hydroxymethyl-2-methylpyrimidine diphosphate + 4-Methyl-5-(2-phosphooxyethyl)thiazole => Thiamin monophosphate. 4-Amino-5-hydroxymethyl-2-methylpyrimidine diphosphate + 4-Methyl-5-(2-phosphooxyethyl)thiazole <=> Diphosphate + Thiamin monophosphate (R03223, EC 2.5.1.3). Catalysed by thiamine-phosphate pyrophosphorylase: SGRAN_0389, thiE.

[Further reactions]
- Thiamin diphosphate => Thiamin triphosphate. Thiamin diphosphate + ADP <=> Thiamin triphosphate + AMP (R11319, EC 2.7.4.3). Catalysed by adenylate kinase: adk (SGRAN_0319).
- D-Glyceraldehyde 3-phosphate + Pyruvate => 1-Deoxy-D-xylulose 5-phosphate. Pyruvate + D-Glyceraldehyde 3-phosphate <=> 1-Deoxy-D-xylulose 5-phosphate + CO2 (R05636, EC 2.2.1.7). Catalysed by 1-deoxy-D-xylulose-5-phosphate synthase: dxs (SGRAN_3913).
- [Enzyme]-cysteine + L-Cysteine => [Enzyme]-S-sulfanylcysteine. [Enzyme]-cysteine + L-Cysteine <=> [Enzyme]-S-sulfanylcysteine + L-Alanine (R07460, EC 2.8.1.7). Catalysed by cysteine desulfurase: iscS (SGRAN_2434).
